MapMan bin: RNA processing > RNA modification > tRNA methylation > TRM8-TRM82 tRNA guanosine-methyltransferase complex > component TRM82
Species: Gossypium hirsutum
Database: MapMan bin assignment (PLAZA 5.0)
Identifier: 16.5.7.3.2
Parent bin: RNA processing > RNA modification > tRNA methylation > TRM8-TRM82 tRNA guanosine-methyltransferase complex

Genes assigned to this bin (3):
- Gohir.D12G004000
- Gohir.A12G004300
- Gohir.D02G138850
